# Homologous recombination - Chryseobacterium joostei
KEGG pathway cjt03440
Organism: Chryseobacterium joostei (Prokaryotes > Bacteria > Bacteroidota > Chryseobacterium)
Projected from a reference pathway through KEGG orthologs, so not all of it need apply to this organism.
Class: Genetic Information Processing > Replication and repair

Homologous recombination (HR) is essential for the accurate repair of DNA double-strand breaks (DSBs), potentially lethal lesions. HR takes place in the late S-G2 phase of the cell cycle and involves the generation of a single-stranded region of DNA, followed by strand invasion, formation of a Holliday junction, DNA synthesis using the intact strand as a template, branch migration and resolution. It is investigated that RecA/Rad51 family proteins play a central role. The breast cancer susceptibility protein Brca2 and the RecQ helicase BLM (Bloom syndrome mutated) are tumor suppressors that maintain genome integrity, at least in part, through HR.

Genes
recJ (EG359_17085): single-stranded-DNA-specific exonuclease RecJ [K07462; EC 3.1.-.-]
ssb (EG359_04355): single-stranded DNA-binding protein [K03111]
ssb (EG359_05775): single-stranded DNA-binding protein [K03111]
EG359_14450: DUF3127 domain-containing protein [K03111]
EG359_22440: single-stranded DNA-binding protein [K03111]
EG359_05665: DNA replication/repair protein RecF [K03629]
recO (EG359_18970): DNA repair protein RecO [K03584]
recR (EG359_19565): recombination protein RecR [K06187]
recA (EG359_11105): recombinase RecA [K03553]
polA (EG359_19990): DNA polymerase I [K02335; EC 2.7.7.7]
ruvA (EG359_18105): Holliday junction branch migration protein RuvA [K03550]
ruvB (EG359_12150): Holliday junction branch migration DNA helicase RuvB [K03551; EC 5.6.2.4]
ruvC (EG359_12690): crossover junction endodeoxyribonuclease RuvC [K01159; EC 3.1.21.10]
recG (EG359_19010): ATP-dependent DNA helicase RecG [K03655; EC 5.6.2.4]
dnaE (EG359_05915): DNA polymerase III subunit alpha [K02337; EC 2.7.7.7]
EG359_21555: DNA polymerase III subunit alpha [K02337; EC 2.7.7.7]
dnaN (EG359_05450): DNA polymerase III subunit beta [K02338; EC 2.7.7.7]
dnaX (EG359_01240): DNA polymerase III subunit gamma/tau [K02343; EC 2.7.7.7]
holA (EG359_00570): DNA polymerase III subunit delta [K02340; EC 2.7.7.7]
EG359_07950: DNA polymerase III subunit delta' [K02341; EC 2.7.7.7]
EG359_04200: DNA polymerase III subunit epsilon [K02342; EC 2.7.7.7]
EG359_09955: 3'-5' exonuclease [K02342; EC 2.7.7.7]
EG359_13835: 3'-5' exonuclease [K02342; EC 2.7.7.7]
priA (EG359_21900): primosomal protein N' [K04066; EC 5.6.2.4]
